# Protein biosynthesis > ribosome biogenesis > small ribosomal subunit (SSU) > SSU proteome > component RPS28

Organism: Sequoiadendron giganteum
Source: MapMan bin assignment (PLAZA 5.0)

Genes assigned to this bin (1):
- SEGI_12371

Identifier: 17.1.3.1.30
Parent bin: Protein biosynthesis > ribosome biogenesis > small ribosomal subunit (SSU) > SSU proteome
